Organism: Cyanidioschyzon merolae
Source: MapMan bin assignment (Mercator4 X4, Ensembl Plants 39)

Genes assigned to this bin (1):
- CYME_CMT433C (transcription factor E2F)

MapMan bin: Cell cycle > interphase > G1 phase > DEL transcription factor
Identifier: 13.2.1.4
Parent bin: Cell cycle > interphase > G1 phase
